Organism: Lactuca sativa
Source: MapMan bin assignment (PLAZA 5.0)

Genes assigned to this bin (1):
- Lsat_1_v5_gn_5_73181

MapMan bin: Cell cycle organisation > DNA replication > maturation > ribonuclease H2 complex > subunit B
Identifier: 13.2.4.1.2
Parent bin: Cell cycle organisation > DNA replication > maturation > ribonuclease H2 complex
